Organism: Homo sapiens

Components:
COX7A2L (Cytochrome c oxidase subunit 7A2-like, mitochondrial, UniProt O14548)
COX1 (Cytochrome c oxidase subunit 1, UniProt P00395)
COX3 (Cytochrome c oxidase subunit 3, UniProt P00414)
COX5A (Cytochrome c oxidase subunit 5A, mitochondrial, UniProt P20674)

hu.MAP: huMAP3_01464.1
Evidence: machine learning method evidence used in automatic assertion (ECO:0008004)

Complex: Predicted complex COX1-COX3-COX5A-COX7A2L
Complex Portal accession: CPX-12880